A KEGG organism pathway
Organism: Dehalobacter restrictus (Prokaryotes > Bacteria > Clostridia > Dehalobacter)
Genes are placed on KEGG's reference pathway by orthology. The organism may not use every step.

## Reaction sequence 1
Step 1: Pyruvate => (S)-2-Acetolactate. (S)-2-Acetolactate + CO2 <=> 2 Pyruvate (R00226, EC 2.2.1.6). Catalysed by acetolactate synthase I/II/III large subunit: DEHRE_08700, DEHRE_08940; acetolactate synthase I/III small subunit: DEHRE_08695, DEHRE_08935.
Step 2: (S)-2-Acetolactate <=> 3-Hydroxy-3-methyl-2-oxobutanoic acid (R05071, EC 1.1.1.86). Catalysed by ketol-acid reductoisomerase: DEHRE_08930.
Step 3: 3-Hydroxy-3-methyl-2-oxobutanoic acid <=> (R)-2,3-Dihydroxy-3-methylbutanoate. (R)-2,3-Dihydroxy-3-methylbutanoate + NADP+ <=> 3-Hydroxy-3-methyl-2-oxobutanoic acid + NADPH + H+ (R04440, EC 1.1.1.86). Catalysed by ketol-acid reductoisomerase: DEHRE_08930.
  Alternative to steps 2-3: (S)-2-Acetolactate => (R)-2,3-Dihydroxy-3-methylbutanoate. (R)-2,3-Dihydroxy-3-methylbutanoate + NADP+ <=> (S)-2-Acetolactate + NADPH + H+ (R04439, EC 1.1.1.86). Catalysed by ketol-acid reductoisomerase: DEHRE_08930.
Step 4: (R)-2,3-Dihydroxy-3-methylbutanoate => 3-Methyl-2-oxobutanoic acid. (R)-2,3-Dihydroxy-3-methylbutanoate <=> 3-Methyl-2-oxobutanoic acid + H2O (R04441, EC 4.2.1.9). Catalysed by dihydroxy-acid dehydratase: DEHRE_08945.
Step 5: 3-Methyl-2-oxobutanoic acid => L-Valine. L-Valine + 2-Oxoglutarate <=> 3-Methyl-2-oxobutanoic acid + L-Glutamate (R01214, EC 2.6.1.42). Catalysed by branched-chain amino acid aminotransferase: DEHRE_08950.
Step 6: New starting compound: 2-Oxobutanoate => (S)-2-Aceto-2-hydroxybutanoate. Pyruvate + 2-Oxobutanoate <=> (S)-2-Aceto-2-hydroxybutanoate + CO2 (R08648, EC 2.2.1.6). Catalysed by acetolactate synthase I/II/III large subunit: DEHRE_08700, DEHRE_08940; acetolactate synthase I/III small subunit: DEHRE_08695, DEHRE_08935.
Step 7: (S)-2-Aceto-2-hydroxybutanoate <=> (R)-3-Hydroxy-3-methyl-2-oxopentanoate (R05069, EC 1.1.1.86). Catalysed by ketol-acid reductoisomerase: DEHRE_08930.
Step 8: (R)-3-Hydroxy-3-methyl-2-oxopentanoate <=> (R)-2,3-Dihydroxy-3-methylpentanoate. (R)-2,3-Dihydroxy-3-methylpentanoate + NADP+ <=> (R)-3-Hydroxy-3-methyl-2-oxopentanoate + NADPH + H+ (R05068, EC 1.1.1.86). Catalysed by ketol-acid reductoisomerase: DEHRE_08930.
Step 9: (R)-2,3-Dihydroxy-3-methylpentanoate => (S)-3-Methyl-2-oxopentanoic acid. (R)-2,3-Dihydroxy-3-methylpentanoate <=> (S)-3-Methyl-2-oxopentanoic acid + H2O (R05070, EC 4.2.1.9). Catalysed by dihydroxy-acid dehydratase: DEHRE_08945.
Step 10: (S)-3-Methyl-2-oxopentanoic acid => L-Isoleucine. L-Isoleucine + 2-Oxoglutarate <=> (S)-3-Methyl-2-oxopentanoic acid + L-Glutamate (R02199, EC 2.6.1.42). Catalysed by branched-chain amino acid aminotransferase: DEHRE_08950.

## Reaction sequence 2
Step 1: 3-Methyl-2-oxobutanoic acid + Acetyl-CoA => alpha-Isopropylmalate. alpha-Isopropylmalate + CoA <=> Acetyl-CoA + 3-Methyl-2-oxobutanoic acid + H2O (R01213, EC 2.3.3.13). Catalysed by 2-isopropylmalate synthase: DEHRE_08925, DEHRE_12415, DEHRE_12755.
Step 2: alpha-Isopropylmalate <=> (2R,3S)-3-Isopropylmalate. alpha-Isopropylmalate <=> 2-Isopropylmaleate + H2O (R03968, EC 4.2.1.33). Catalysed by 3-isopropylmalate/(R)-2-methylmalate dehydratase large subunit: DEHRE_08920; 3-isopropylmalate/(R)-2-methylmalate dehydratase small subunit: leuD (DEHRE_08915). Then: (2R,3S)-3-Isopropylmalate <=> 2-Isopropylmaleate + H2O (R04001, EC 4.2.1.33). Catalysed by 3-isopropylmalate/(R)-2-methylmalate dehydratase large subunit: DEHRE_08920; 3-isopropylmalate/(R)-2-methylmalate dehydratase small subunit: leuD.
Step 3: (2R,3S)-3-Isopropylmalate => 4-Methyl-2-oxopentanoate. (2R,3S)-3-Isopropylmalate + NAD+ <=> (2S)-2-Isopropyl-3-oxosuccinate + NADH + H+ (R04426, EC 1.1.1.85). Catalysed by 3-isopropylmalate dehydrogenase: DEHRE_08910. Then: 4-Methyl-2-oxopentanoate + CO2 <=> (2S)-2-Isopropyl-3-oxosuccinate (R01652). Non-enzymatic.

## Reaction sequence 3 (genes listed for only part of it)
Step 1: Pyruvate => (R)-2-Methylmalate. Reaction R07399. No gene is listed for this step.
Step 2: (R)-2-Methylmalate => 2-Methylmaleate. (R)-2-Methylmalate <=> 2-Methylmaleate + H2O (R03896, EC 4.2.1.35). Catalysed by 3-isopropylmalate/(R)-2-methylmalate dehydratase large subunit: DEHRE_08920; 3-isopropylmalate/(R)-2-methylmalate dehydratase small subunit: leuD.
Step 3: 2-Methylmaleate => D-erythro-3-Methylmalate. 2-Methylmaleate + H2O <=> D-erythro-3-Methylmalate (R03898, EC 4.2.1.35). Catalysed by 3-isopropylmalate/(R)-2-methylmalate dehydratase large subunit: DEHRE_08920; 3-isopropylmalate/(R)-2-methylmalate dehydratase small subunit: leuD.
Step 4: D-erythro-3-Methylmalate => 2-Oxobutanoate. 2-Oxobutanoate + CO2 + NADH + H+ <=> D-erythro-3-Methylmalate + NAD+ (R00994, EC 1.1.1.85). Catalysed by 3-isopropylmalate dehydrogenase: DEHRE_08910.

## Further reactions
  L-Leucine <=> 4-Methyl-2-oxopentanoate. L-Leucine + 2-Oxoglutarate <=> 4-Methyl-2-oxopentanoate + L-Glutamate (R01090, EC 2.6.1.42). Catalysed by branched-chain amino acid aminotransferase: DEHRE_08950.

Name of this pathway: Valine, leucine and isoleucine biosynthesis - Dehalobacter restrictus
KEGG pathway drs00290
Class: Metabolism > Amino acid metabolism

## Modules complete in this genome
  Valine/isoleucine biosynthesis, pyruvate => valine / 2-oxobutanoate => isoleucine (M00019)
  Leucine biosynthesis, 2-oxoisovalerate => 2-oxoisocaproate (M00432)
